Mitosis

Organism: Sesamum indicum
Source: Plant Reactome R-SIN-9640713; GO: mitotic cell cycle (GO:0000278)

Inferred computationally, by protein orthology, from the curated rice pathway; names of forms and residue numbers follow that pathway's proteins.

Parent pathway: Cell cycle
Sub-pathways:
- G1 phase (followed by: G1/S transition)
- G1/S transition (followed by: S phase)
- S phase

Genes (sub-pathways included) (60): CDC45, CYCD1;1, EMB2775, LOC105155526, LOC105159150, LOC105159904, LOC105163521, LOC105164721, LOC105169015, LOC105169513, LOC105170370, LOC105172702, LOC105176409, LOC105177586, LOC105178263, MCM2, MCM3, MCM5, PCNA2, POLD3, PSF1, RPA70B, SIN_1003187, SIN_1003950, SIN_1004400, SIN_1004533, SIN_1004856, SIN_1006278, SIN_1007776, SIN_1009840, SIN_1010599, SIN_1010626, SIN_1010746, SIN_1010964, SIN_1011444, SIN_1012144, SIN_1012615, SIN_1013088, SIN_1013113, SIN_1013253, SIN_1014081, SIN_1014652, SIN_1015100, SIN_1015579, SIN_1017454, SIN_1017602, SIN_1018131, SIN_1018392, SIN_1018759, SIN_1019084, SIN_1020069, SIN_1020213, SIN_1022259, SIN_1022397, SIN_1024085, SIN_1025428, SIN_1025953, SIN_1026399, SIN_1026465, SIN_1026529